Organism: Corynebacterium lowii. Proteins placed by automatic annotation (unreviewed entries).

Sub-pathway: (S)-lactate from pyruvate
Step 1 of 1: L-lactate dehydrogenase (EC 1.1.1.27). Genes: ldh (Clow_02240, A0A0Q0YLV9)
  (S)-lactate + NAD(+) = pyruvate + NADH + H(+) [RHEA:23444]

Pathway: pyruvate fermentation to lactate (fermentation) in Corynebacterium lowii.
